Cytokinins-O-glucoside biosynthesis

Organism: Sorghum bicolor
Source: Plant Reactome R-SBI-1119473; GO: cytokinin biosynthetic process (GO:0009691)

Inferred computationally, by protein orthology, from the curated rice pathway; names of forms and residue numbers follow that pathway's proteins.

Parent pathway: Hormone signaling, transport, and metabolism

Steps (the source gives no order):

(1) trans-zeatin+UDP-D-glucose->trans-zeatin-O-glucoside+UDP
Equation: trans-zeatin + UDP-Glc -> trans-zeatin-O-glucoside + UDP
Takes place in: cytosol
Enzyme or catalyst: Trans-zeatin O-beta-D-glucosyltransferase, trans-zeatin O-beta-D-glucosyltransferase activity (EC 2.4.1.203)
Where:
  UDP-Glc = UDP-alpha-D-glucose(2-)
  Trans-zeatin O-beta-D-glucosyltransferase = any of LOC8071663, LOC8081774, Homologues of cytokinin-N-glucosyltransferase 1 (LOC_OS03G60960.1), LOC8069137, Homologues of cytokinin-N-glucosyltransferase 1 (LOC_OS07G13810.1), Homologues of cytokinin-O-glucosyltransferase 2 (LOC_OS02G36840.1), LOC8075681, LOC8075402, LOC110431692, Homologues of cytokinin-O-glucosyltransferase 2 (LOC_OS04G37820.1), Homologues of flavonol-3-O-glycoside-7-O-glucosyltransferase 1 (LOC_OS01G08090.1)
  Homologues of cytokinin-N-glucosyltransferase 1 (LOC_OS03G60960.1) = any of LOC8080223, SORBI_3010G249800, LOC8079708, LOC8079707
  Homologues of cytokinin-N-glucosyltransferase 1 (LOC_OS07G13810.1) = any of LOC8081779, LOC8081790
  Homologues of cytokinin-O-glucosyltransferase 2 (LOC_OS02G36840.1) = any of LOC8069348, LOC8070550
  Homologues of cytokinin-O-glucosyltransferase 2 (LOC_OS04G37820.1) = any of LOC8073402, SORBI_3006G101200
  Homologues of flavonol-3-O-glycoside-7-O-glucosyltransferase 1 (LOC_OS01G08090.1) = any of SORBI_3003G047600, LOC8078794

(2) dihydrozeatin+UDP-D-glucose->dihydrozeatin-O-glucoside+UDP
Equation: dihydrozeatin + UDP-Glc -> dihydrozeatin-O-glucoside + UDP
Takes place in: cytosol
Enzyme or catalyst: Trans-zeatin O-beta-D-glucosyltransferase, glycosyltransferase activity (EC 2.4)

(3) cis-zeatin+UDP-D-glucose->cis-zeatin-O-glucoside+UDP
Equation: cis-zeatin + UDP-Glc -> cis-zeatin-O-glucoside + UDP
Takes place in: cytosol
Enzyme or catalyst: Cis-zeatin O-beta-D-glucosyltransferase, cis-zeatin O-beta-D-glucosyltransferase activity (EC 2.4.1.215)
Where:
  Cis-zeatin O-beta-D-glucosyltransferase = any of LOC8071663, Homologues of cytokinin-N-glucosyltransferase 1 (LOC_OS03G60960.1), Homologues of cytokinin-O-glucosyltransferase 2 (LOC_OS02G36840.1), LOC8075681, LOC8075402, LOC110431692, Homologues of cytokinin-O-glucosyltransferase 2 (LOC_OS04G37820.1), Homologues of flavonol-3-O-glycoside-7-O-glucosyltransferase 1 (LOC_OS01G08090.1)

(4) dihydrozeatin-9-N-glucoside+UDP-D-glucose->dihydrozeatin-9-N-glucoside-O-glucoside+UDP
Equation: dihydrozeatin-9-N-glucoside + UDP-Glc -> dihydrozeatin-9-N-glucoside-O-glucoside + UDP
Takes place in: cytosol
Enzyme or catalyst: Trans-zeatin O-beta-D-glucosyltransferase, glycosyltransferase activity (EC 2.4)
Where:
  dihydrozeatin-9-N-glucoside = 9-(alpha-D-glucosyl)dihydrozeatin

Members (18): LOC110431692, LOC8069137, LOC8069348, LOC8070550, LOC8071663, LOC8073402, LOC8075402, LOC8075681, LOC8078794, LOC8079707, LOC8079708, LOC8080223, LOC8081774, LOC8081779, LOC8081790, SORBI_3003G047600, SORBI_3006G101200, SORBI_3010G249800